Path2Models BMID000000141866: Methane metabolism
Organism: Pyrobaculum sp. 1860
21 reactions and 36 genes.
The model assigns no subsystems; reactions are grouped by the KEGG pathway of their KEGG reaction, so a group may be only a fragment of its pathway. Arrows are two-way because the pipeline did not curate directions.

1. D-fructose-1,6-bisphosphate D-glyceraldehyde-3-phosphate-lyase (glycerone-phosphate-forming) (MNXR2184_i), EC 4.1.2.13
   D-fructofuranose 1,6-bisphosphate(4-) <-> D-glyceraldehyde 3-phosphate + glycerone phosphate  (intracellular)
   Genes: fbp [P186_2393]

2. D-Fructose-1,6-bisphosphate 1-phosphohydrolase (MNXR39683_i), EC 3.1.3.11
   H2O + D-fructofuranose 1,6-bisphosphate(4-) <-> beta-D-fructofuranose 6-phosphate(2-) + phosphate  (intracellular)
   Genes: fbp [P186_2393]

3. D-arabino-hex-3-ulose-6-phosphate isomerase (MNXR36673_i), EC 5.3.1.27
   beta-D-fructofuranose 6-phosphate(2-) <-> D-arabino-hex-3-ulose 6-phosphate(2-)  (intracellular)
   Genes: hxlB [P186_2755]

4. D-arabino-hex-3-ulose-6-phosphate formaldehyde-lyase (D-ribulose-5-phosphate-forming) (MNXR5933_i), EC 4.1.2.-, 4.1.2.43
   D-ribulose 5-phosphate(2-) + formaldehyde <-> D-arabino-hex-3-ulose 6-phosphate(2-)  (intracellular)
   Genes: P186_RS00195 [P186_0040]

5. ATP:D-fructose-6-phosphate 1-phosphotransferase (MNXR39694_i), EC 2.7.1.11
   H(+) + D-fructofuranose 1,6-bisphosphate(4-) + ADP <-> ATP + beta-D-fructofuranose 6-phosphate(2-)  (intracellular)
   Genes: fbp [P186_2393]

6. Acetate:CoA ligase (AMP-forming) (MNXR453_i), EC 6.2.1.1
   diphosphate(3-) + AMP + acetyl-CoA(4-) <-> CoA + acetate + ATP  (intracellular)
   Genes: P186_RS05210 [P186_1135] or acs [P186_1662] or P186_RS07790 [P186_1664]

7. O-phospho-L-serine phosphohydrolase (MNXR4486_i), EC 3.1.3.2, 3.1.3.26, 3.1.3.3, 3.1.3.8
   H2O + O-phospho-L-serine <-> L-serine + phosphate  (intracellular)
   Genes: P186_RS01160 [P186_0253]

8. 5,10-Methylenetetrahydrofolate:glycine hydroxymethyltransferase (MNXR2619_i), EC 2.1.2.1
   (6R)-5,10-methylenetetrahydrofolate + H2O + glycine <-> L-serine + (6S)-5,6,7,8-tetrahydrofolate  (intracellular)
   Genes: glyA [P186_2275]

9. 5,10-methylenetetrahydromethanopterin:glycine hydroxymethyltransferase (MNXR18595_i), EC 2.1.2.-, 2.1.2.1
   H2O + glycine + 5,10-methylenetetrahydromethanopterin(3-) <-> L-serine + 5,6,7,8-tetrahydromethanopterin(3-)  (intracellular)
   Genes: glyA [P186_2275]

10. carbon monoxide dehydrogenase/acetyl-CoA synthase (CODH/ACS) (MNXR18594_i), EC 1.2.7.4, 1.2.99.2, 2.1.1.245, 2.3.1.-, 2.3.1.169
   H(+) + acetyl-CoA(4-) + 5,6,7,8-tetrahydromethanopterin(3-) <-> CoA + 5-methyl-5,6,7,8-tetrahydromethanopterin + carbon monoxide(1+)  (intracellular)
   Genes: P186_RS00880 [P186_0191] or P186_RS00885 [P186_0192]

11. carbon-monoxide,water:ferredoxin oxidoreductase (MNXR8397_i), EC 1.2.7.4
   CO(2) + reduced ferredoxin <-> oxidized ferredoxin + H2O + carbon monoxide(1+)  (intracellular)
   Genes: P186_RS00880 [P186_0191] or P186_RS00885 [P186_0192]

12. pyruvate:ferredoxin 2-oxidoreductase (CoA-acetylating) (MNXR56605_i), EC 1.2.7.-, 1.2.7.1
   H(+) + CO(2) + reduced ferredoxin + acetyl-CoA(4-) <-> CoA + oxidized ferredoxin + pyruvate  (intracellular)
   Genes: P186_RS06150 [P186_1326] or P186_RS06155 [P186_1327] or P186_RS06160 [P186_1328] or porB [P186_1329] or P186_RS09935 [P186_2132] or P186_RS09940 [P186_2133] or P186_RS09945 [P186_2134] or P186_RS11470 [P186_2450] or P186_RS11475 [P186_2451] or P186_RS11480 [P186_2452] or porB [P186_2453] or P186_RS08655 [P186_1851] or P186_RS08665 [P186_1853] or lpdA [P186_1854]

13. ATP:pyruvate,water phosphotransferase (MNXR4414_i), EC 2.7.9.2
   H2O + pyruvate + ATP <-> 2 H(+) + AMP + phosphoenolpyruvate + phosphate  (intracellular)
   Genes: ppsA [P186_1181] or P186_RS08875 [P186_1899] or P186_RS08880 [P186_1900] or pyk [P186_2290]

14. 2-phospho-D-glycerate hydro-lyase (phosphoenolpyruvate-forming) (MNXR1898_i), EC 4.2.1.11
   H2O + phosphoenolpyruvate <-> 2-phospho-D-glycerate  (intracellular)
   Genes: eno [P186_2283]

15. 2-Phospho-D-glycerate 2,3-phosphomutase (MNXR4195_i), EC 5.4.2.1, 5.4.2.4
   3-phospho-D-glycerate <-> 2-phospho-D-glycerate  (intracellular)
   Genes: P186_RS02700 [P186_0579]

16. phosphate:oxaloacetate carboxy-lyase (adding phosphate;phosphoenolpyruvate-forming) (MNXR4381_i), EC 4.1.1.31
   H(+) + oxaloacetate + phosphate <-> CO(2) + H2O + phosphoenolpyruvate  (intracellular)
   Genes: ppcA [P186_0713] or ppcA [P186_1221]

17. Formate:NAD+ oxidoreductase (MNXR2200_i), EC 1.2.1.2
   formate + NAD(+) <-> NADH(2-) + CO(2)  (intracellular)
   Genes: P186_RS07710 [P186_1645] or P186_RS07715 [P186_1646] or P186_RS07720 [P186_1647] or P186_RS12740 [P186_2717]

18. formate:NADP+ oxidoreductase (MNXR6148_i), EC 1.2.1.2, 1.2.1.43
   formate + NADP(+) <-> CO(2) + NADPH  (intracellular)
   Genes: P186_RS07710 [P186_1645] or P186_RS07715 [P186_1646] or P186_RS07720 [P186_1647] or P186_RS12740 [P186_2717]

19. (S)-malate:NAD+ oxidoreductase (MNXR3464_i), EC 1.1.1.299, 1.1.1.37, 1.1.1.38
   H(+) + NADH(2-) + oxaloacetate <-> NAD(+) + (S)-malate  (intracellular)
   Genes: mdh [P186_0500]

20. 3-Phospho-D-glycerate:NAD+ 2-oxidoreductase (MNXR4184_i), EC 1.1.1.95
   H(+) + NADH(2-) + 3-phospho-hydroxypyruvate <-> 3-phospho-D-glycerate + NAD(+)  (intracellular)
   Genes: P186_RS06020 [P186_1295]

21. L-Serine:glyoxylate aminotransferase (MNXR5465_i), EC 2.6.1.45
   L-serine + glyoxylate <-> glycine + 3-hydroxypyruvate  (intracellular)
   Genes: glyA [P186_2275]

Genes: fbp, eno, P186_RS02700, P186_RS06150, P186_RS06155, P186_RS06160, porB, P186_RS09935, P186_RS09940, P186_RS09945, P186_RS11470, P186_RS11475, P186_RS11480, P186_RS08655, P186_RS08665, lpdA, P186_RS05210, acs, P186_RS07790, mdh, P186_RS00195, hxlB, P186_RS06020, P186_RS01160, glyA, ppcA, ppsA, P186_RS08875, P186_RS08880, pyk, P186_RS07710, P186_RS07715, P186_RS07720, P186_RS12740, P186_RS00880, P186_RS00885